A KEGG organism pathway
Organism: Duganella dendranthematis (Prokaryotes > Bacteria > Betaproteobacteria > Duganella)
Derived from the reference map by orthology, which does not show that the pathway is active here.

[Reactions]
- UDP-glucose => UDP-glucuronate. UDP-glucose + H2O + 2 NAD+ <=> UDP-glucuronate + 2 NADH + 2 H+ (R00286, EC 1.1.1.22). Catalysed by UDPglucose 6-dehydrogenase: HH213_19055.
- beta-D-Glucuronoside => D-Glucuronate. H2O + beta-D-Glucuronoside <=> D-Glucuronate + Alcohol (R01478, EC 3.2.1.31). Catalysed by beta-glucuronidase: HH213_08310.
- L-Gulonate <=> L-Gulono-1,4-lactone. L-Gulono-1,4-lactone + H2O <=> L-Gulonate (R02933, EC 3.1.1.17). Catalysed by gluconolactonase: HH213_09440.
- L-Galactose => L-Galactono-1,4-lactone. L-Galactose + NAD+ <=> L-Galactono-1,4-lactone + NADH + H+ (R07675, EC 1.1.1.122). Catalysed by D-threo-aldose 1-dehydrogenase: HH213_08250.
- D-Glucuronolactone <=> D-Glucarate. D-Glucuronolactone + NAD+ + 2 H2O <=> D-Glucarate + NADH + H+ (R02957, EC 1.2.1.3). Catalysed by aldehyde dehydrogenase (NAD+): HH213_10030, HH213_16735.
- D-Glucarate <=> 5-Dehydro-4-deoxy-D-glucarate. D-Glucarate <=> 5-Dehydro-4-deoxy-D-glucarate + H2O (R02752, EC 4.2.1.40). Catalysed by glucarate dehydratase: HH213_07495, gudD (HH213_21355).
- 5-Dehydro-4-deoxy-D-glucarate <=> 2,5-Dioxopentanoate. 5-Dehydro-4-deoxy-D-glucarate <=> 2,5-Dioxopentanoate + H2O + CO2 (R02279, EC 4.2.1.41). Catalysed by 5-dehydro-4-deoxyglucarate dehydratase: kdgD (HH213_16145).
- 2,5-Dioxopentanoate <=> 2-Oxoglutarate. 2,5-Dioxopentanoate + NADP+ + H2O <=> 2-Oxoglutarate + NADPH + H+ (R00264, EC 1.2.1.26, 1.2.1.3). Catalysed by aldehyde dehydrogenase (NAD+): HH213_10030, HH213_16735; 2,5-dioxopentanoate dehydrogenase: HH213_16150, HH213_28920.
- D-Glucarate <=> 2-Dehydro-3-deoxy-D-glucarate. D-Glucarate <=> 2-Dehydro-3-deoxy-D-glucarate + H2O (R08056, EC 4.2.1.40). Catalysed by glucarate dehydratase: HH213_07495, gudD.
- D-Galacturonate => D-Galactaro-1,5-lactone. D-Galacturonate + NAD+ <=> D-Galactaro-1,5-lactone + NADH + H+ (R10841, EC 1.1.1.203). Catalysed by uronate dehydrogenase: HH213_08325, HH213_16205.
- L-Arabinonate <=> 2-Dehydro-3-deoxy-L-arabinonate. L-Arabinonate <=> 2-Dehydro-3-deoxy-L-arabinonate + H2O (R02522, EC 4.2.1.25). Catalysed by L-arabonate dehydrase: HH213_28930.
- D-Galactarate <=> 5-Dehydro-4-deoxy-D-glucarate. D-Galactarate <=> 5-Dehydro-4-deoxy-D-glucarate + H2O (R05608, EC 4.2.1.42). Catalysed by galactarate dehydratase: garD (HH213_16200).

This pathway is Ascorbate and aldarate metabolism - Duganella dendranthematis.
KEGG pathway dug00053
Class: Metabolism > Carbohydrate metabolism
